Phytohormone action > auxin > transport > polar auxin transport > regulatory kinase (PINOID)
Cucumis sativus L., MapMan bin assignment (PLAZA 5.0)

Identifier: 11.2.4.1.2
Parent bin: Phytohormone action > auxin > transport > polar auxin transport

Genes assigned to this bin (2):
- CsaV3_2G002730
- CsaV3_1G036980
